# Ascorbate and aldarate metabolism - Enterobacter chengduensis
KEGG pathway echg00053
Organism: Enterobacter chengduensis (Prokaryotes > Bacteria > Enterobacteria > Enterobacter)
Derived from the reference map by orthology, which does not show that the pathway is active here.
Class: Metabolism > Carbohydrate metabolism

Ascorbate degradation, ascorbate => D-xylulose-5P (module M00550, complete in this genome):
1) Ascorbate => L-Ascorbate 6-phosphate. Protein N(pi)-phospho-L-histidine + Ascorbate <=> Protein histidine + L-Ascorbate 6-phosphate (R07671, EC 2.7.1.194). Catalysed by ascorbate PTS system EIIA or EIIAB component: ulaC (FY206_02700), FY206_17230; ascorbate PTS system EIIB component: ulaB (FY206_02695), FY206_17225; ascorbate PTS system EIIC component: ulaA (FY206_02690), FY206_17220.
2) L-Ascorbate 6-phosphate => 3-Dehydro-L-gulonate 6-phosphate. L-Ascorbate 6-phosphate + H2O <=> 3-Dehydro-L-gulonate 6-phosphate (R07677, EC 3.1.1.-). Catalysed by L-ascorbate 6-phosphate lactonase: ulaG (FY206_02685).
3) 3-Dehydro-L-gulonate 6-phosphate => L-Xylulose 5-phosphate. 3-Dehydro-L-gulonate 6-phosphate + H+ <=> L-Xylulose 5-phosphate + CO2 (R07125, EC 4.1.1.85). Catalysed by 3-dehydro-L-gulonate-6-phosphate decarboxylase: ulaD (FY206_00855), ulaD (FY206_02705).
4) L-Xylulose 5-phosphate => L-Ribulose 5-phosphate. L-Ribulose 5-phosphate <=> L-Xylulose 5-phosphate (R03244, EC 5.1.3.22). Catalysed by L-ribulose-5-phosphate 3-epimerase: FY206_00850, FY206_02710.
5) L-Ribulose 5-phosphate <=> D-Xylulose 5-phosphate (R05850, EC 5.1.3.4). Catalysed by L-ribulose-5-phosphate 4-epimerase: araD (FY206_00845), FY206_02715, araD (FY206_04140).

UDP-GlcA/GalA biosynthesis, UDP-Glc => UDP-GlcA => UDP-GalA (module M00999, complete in this genome):
1) UDP-glucose => UDP-glucuronate. UDP-glucose + H2O + 2 NAD+ <=> UDP-glucuronate + 2 NADH + 2 H+ (R00286, EC 1.1.1.22). Catalysed by UDPglucose 6-dehydrogenase: FY206_16135.
2) UDP-glucuronate <=> UDP-D-galacturonate (R01385, EC 5.1.3.6). Catalysed by UDP-glucuronate 4-epimerase: FY206_16130.

Further reactions:
- D-Glucarate <=> 5-Dehydro-4-deoxy-D-glucarate. D-Glucarate <=> 5-Dehydro-4-deoxy-D-glucarate + H2O (R02752, EC 4.2.1.40). Catalysed by glucarate dehydratase: gudD (FY206_19645).
- 5-Dehydro-4-deoxy-D-glucarate <=> 2-Hydroxy-3-oxopropanoate + Pyruvate. 5-Dehydro-4-deoxy-D-glucarate <=> Pyruvate + 2-Hydroxy-3-oxopropanoate (R02754, EC 4.1.2.20). Catalysed by 2-dehydro-3-deoxyglucarate aldolase: garL (FY206_21580).
- 2-Hydroxy-3-oxopropanoate + Pyruvate <=> 2-Dehydro-3-deoxy-D-glucarate (R03277, EC 4.1.2.20). Catalysed by 2-dehydro-3-deoxyglucarate aldolase: garL.
- D-Glucarate <=> 2-Dehydro-3-deoxy-D-glucarate. D-Glucarate <=> 2-Dehydro-3-deoxy-D-glucarate + H2O (R08056, EC 4.2.1.40). Catalysed by glucarate dehydratase: gudD.
- 3-Dehydro-L-gulonate <=> (4R,5S)-4,5,6-Trihydroxy-2,3-dioxohexanoate. 3-Dehydro-L-gulonate + NAD+ <=> (4R,5S)-4,5,6-Trihydroxy-2,3-dioxohexanoate + NADH + H+ (R02637, EC 1.1.1.130). Catalysed by 3-dehydro-L-gulonate 2-dehydrogenase: FY206_00880.
- 3-Dehydro-L-gulonate <=> (4R,5S)-4,5,6-Trihydroxy-2,3-dioxohexanoate. 3-Dehydro-L-gulonate + NADP+ <=> (4R,5S)-4,5,6-Trihydroxy-2,3-dioxohexanoate + NADPH + H+ (R02639, EC 1.1.1.130). Catalysed by 3-dehydro-L-gulonate 2-dehydrogenase: FY206_00880.
- D-Galactarate <=> 5-Dehydro-4-deoxy-D-glucarate. D-Galactarate <=> 5-Dehydro-4-deoxy-D-glucarate + H2O (R05608, EC 4.2.1.42). Catalysed by galactarate dehydratase: garD (FY206_21585).
- 3-Dehydro-L-gulonate => 3-Dehydro-L-gulonate 6-phosphate. 3-Dehydro-L-gulonate + ATP <=> 3-Dehydro-L-gulonate 6-phosphate + ADP (R07127, EC 2.7.1.53). Catalysed by L-xylulokinase: FY206_00860.

Modules complete in this genome:
- Ascorbate degradation, ascorbate => D-xylulose-5P (M00550)
- UDP-GlcA/GalA biosynthesis, UDP-Glc => UDP-GlcA => UDP-GalA (M00999)
